A KEGG organism pathway
Organism: Alternaria dauci (Eukaryotes > Fungi > Ascomycetes > Dothideomycetes)
Derived from the reference map by orthology, which does not show that the pathway is active here.

## Reaction sequence 1 (genes listed for only part of it)
1) L-Aspartate => Iminoaspartate. Reaction R00481 or R07410 or R07407. No gene is listed for this step.
2) Iminoaspartate => Quinolinate. Reaction R04292. No gene is listed for this step.
3) Quinolinate => Nicotinate D-ribonucleotide. Nicotinate D-ribonucleotide + Diphosphate + CO2 <=> Quinolinate + 5-Phospho-alpha-D-ribose 1-diphosphate (R03348, EC 2.4.2.19). Catalysed by nicotinate-nucleotide pyrophosphorylase (carboxylating): ACET3X_000693 (96081015).
4) Nicotinate D-ribonucleotide <=> Deamino-NAD+. ATP + Nicotinate D-ribonucleotide <=> Diphosphate + Deamino-NAD+ (R03005, EC 2.7.7.1, 2.7.7.18). Catalysed by nicotinamide mononucleotide adenylyltransferase: ACET3X_003541 (96083863); nicotinamide-nucleotide adenylyltransferase: ACET3X_003774 (96084096).
5) Deamino-NAD+ => NAD+. ATP + Deamino-NAD+ + L-Glutamine + H2O <=> AMP + Diphosphate + NAD+ + L-Glutamate (R00257, EC 6.3.5.1). Catalysed by NAD+ synthase (glutamine-hydrolysing): ACET3X_001983 (96082305).

## Further reactions
* Succinate semialdehyde => Succinate. Succinate semialdehyde + NAD+ + H2O <=> Succinate + NADH + H+ (R00713, EC 1.2.1.16). Catalysed by succinate-semialdehyde dehydrogenase / glutarate-semialdehyde dehydrogenase: ACET3X_005071 (96085393).
* Succinate semialdehyde => Succinate. Succinate semialdehyde + NADP+ + H2O <=> Succinate + NADPH + H+ (R00714, EC 1.2.1.16, 1.2.1.79). Catalysed by succinate-semialdehyde dehydrogenase / glutarate-semialdehyde dehydrogenase: ACET3X_005071.
* Nicotinate D-ribonucleotide <=> Nicotinate. Nicotinate D-ribonucleotide + Diphosphate + ADP + Orthophosphate <=> Nicotinate + 5-Phospho-alpha-D-ribose 1-diphosphate + ATP + H2O + H+ (R01724, EC 6.3.4.21). Catalysed by nicotinate phosphoribosyltransferase: ACET3X_004815 (96085137).
* Nicotinate D-ribonucleotide => Nicotinate D-ribonucleoside. Nicotinate D-ribonucleotide + H2O <=> Nicotinate D-ribonucleoside + Orthophosphate (R03346, EC 3.1.3.5, 3.1.3.-). Catalysed by 5'/3'-nucleotidase: ACET3X_002593 (96082915); IMP and pyridine-specific 5'-nucleotidase: ACET3X_000757 (96081079); pyrimidine and pyridine-specific 5'-nucleotidase: ACET3X_005896 (96086218).
* Nicotinate D-ribonucleoside <=> Nicotinate. Nicotinate D-ribonucleoside + Orthophosphate <=> Nicotinate + alpha-D-Ribose 1-phosphate + H+ (R02295, EC 2.4.2.1). Catalysed by purine-nucleoside phosphorylase: ACET3X_008469 (96088791).
* Nicotinate D-ribonucleoside => Nicotinate. Nicotinate D-ribonucleoside + H2O <=> Nicotinate + D-Ribose (R10046, EC 3.2.2.3). Catalysed by uridine nucleosidase: ACET3X_004218 (96084540).
* Deamino-NAD+ => Nicotinate D-ribonucleotide. Deamino-NAD+ + H2O <=> AMP + Nicotinate D-ribonucleotide (R03004, EC 3.6.1.22). Catalysed by NAD+ diphosphatase: ACET3X_003114 (96083436).
* NAD+ => Nicotinamide D-ribonucleotide. NAD+ + H2O <=> AMP + Nicotinamide D-ribonucleotide (R00103, EC 3.6.1.22). Catalysed by NAD+ diphosphatase: ACET3X_003114.
* Nicotinamide D-ribonucleotide <=> NAD+. ATP + Nicotinamide D-ribonucleotide <=> Diphosphate + NAD+ (R00137, EC 2.7.7.1, 2.7.7.18). Catalysed by nicotinamide mononucleotide adenylyltransferase: ACET3X_003541; nicotinamide-nucleotide adenylyltransferase: ACET3X_003774.
* NAD+ => NADP+. ATP + NAD+ <=> ADP + NADP+ (R00104, EC 2.7.1.23). Catalysed by NAD+ kinase: ACET3X_002371 (96082693), ACET3X_004420 (96084742).
* NAD+ => Nicotinamide. NAD+ + Histone N6-acetyl-L-lysine + H2O <=> Nicotinamide + Histone-L-lysine + O-Acetyl-ADP-ribose + H+ (R10633, EC 2.3.1.286). Catalysed by NAD-dependent protein deacetylase SIR2: ACET3X_007687 (96088009), ACET3X_009882 (96090204), ACET3X_009903 (96090225); NAD-dependent protein deacetylase/lipoamidase sirtuin 4: ACET3X_005363 (96085685); NAD-dependent protein deacetylase sirtuin 5: ACET3X_002091 (96082413).
* NAD+ => Nicotinamide. NAD+ + Protein N6-acetyl-L-lysine + H2O <=> Nicotinamide + Protein lysine + O-Acetyl-ADP-ribose + H+ (R10634, EC 2.3.1.286). Catalysed by NAD-dependent protein deacetylase SIR2: ACET3X_007687, ACET3X_009882, ACET3X_009903; NAD-dependent protein deacetylase/lipoamidase sirtuin 4: ACET3X_005363; NAD-dependent protein deacetylase sirtuin 5: ACET3X_002091.
* NAD+ <=> NADP+. NADPH + NAD+ + H+ <=> NADP+ + NADH + H+ (R13176, EC 7.1.1.1). Catalysed by proton-translocating NAD(P)+ transhydrogenase: ACET3X_007338 (96087660).
* Nicotinamide D-ribonucleotide => Nicotinamide-beta-riboside. Nicotinamide D-ribonucleotide + H2O <=> Nicotinamide-beta-riboside + Orthophosphate (R02323, EC 3.1.3.5, 3.1.3.-). Catalysed by 5'/3'-nucleotidase: ACET3X_002593; IMP and pyridine-specific 5'-nucleotidase: ACET3X_000757; pyrimidine and pyridine-specific 5'-nucleotidase: ACET3X_005896.
* Nicotinamide-beta-riboside => Nicotinamide. Nicotinamide-beta-riboside + H2O <=> Nicotinamide + D-Ribose (R01273, EC 3.2.2.3). Catalysed by uridine nucleosidase: ACET3X_004218.
* Nicotinamide-beta-riboside <=> Nicotinamide. Nicotinamide-beta-riboside + Orthophosphate <=> Nicotinamide + alpha-D-Ribose 1-phosphate (R02294, EC 2.4.2.1). Catalysed by purine-nucleoside phosphorylase: ACET3X_008469.

The pathway described above: Nicotinate and nicotinamide metabolism - Alternaria dauci
KEGG pathway adac00760
Class: Metabolism > Metabolism of cofactors and vitamins
